Organism: Amborella trichopoda
Source: MapMan bin assignment (PLAZA 5.0)

Pathway (3):
ATR0796G190, ATR0099G071, ATR0762G060

Pathway (8):
ATR0320G015, ATR0559G162, ATR0602G007, ATR0605G047, ATR0618G256, ATR0691G258, ATR0736G227, ATR1120G010

Pathway (11):
ATR1132G023, ATR0559G120, ATR0767G030, ATR0693G300, ATR0782G045, ATR0680G205, ATR0165G049, ATR1136G046, ATR0332G053, ATR0787G180, ATR0810G097

MapMan bin: Protein homeostasis > ubiquitin-proteasome system > N-degron pathways
Identifier: 19.2.1
Parent bin: Protein homeostasis > ubiquitin-proteasome system
Child terms with annotated genes: Protein homeostasis > ubiquitin-proteasome system > N-degron pathways > Ac/N-degron pathway (3); Protein homeostasis > ubiquitin-proteasome system > N-degron pathways > Arg/N-degron pathway (8); Protein homeostasis > ubiquitin-proteasome system > N-degron pathways > Pro/N-degron pathway (11)
